MapMan bin: Protein homeostasis > ubiquitin-proteasome system > ubiquitin-fold protein deconjugation > ubiquitin deconjugation > UBP deubiquitinase activities > deubiquitinase (UBP5/8-11)
Species: Prasinoderma coloniale
Database: MapMan bin assignment (PLAZA 5.0)
Identifier: 19.2.3.1.1.3
Parent bin: Protein homeostasis > ubiquitin-proteasome system > ubiquitin-fold protein deconjugation > ubiquitin deconjugation > UBP deubiquitinase activities

Genes assigned to this bin (1):
- PRCOL_00002136
